# Virion - Hepatitis viruses - Populus trichocarpa (black cottonwood)
KEGG pathway pop03272
Organism: Populus trichocarpa (black cottonwood) (Eukaryotes > Plants > Eudicots > Willow family)
Projected from a reference pathway through KEGG orthologs, so not all of it need apply to this organism.
Class: Genetic Information Processing > Information processing in viruses

Genes
- 7464266: uncharacterized protein LOC7464266 isoform X1 [K01278; EC 3.4.14.5]
- 7475191: uncharacterized protein LOC7475191 [K01278; EC 3.4.14.5]
- 7455791: protein ELC-like [K12183]
- 7462811: protein ELC-like [K12183]
- 7480662: protein ELC [K12183]
- 18100390: vacuolar protein sorting-associated protein 32 homolog 2 [K12194]
- 18107661: vacuolar protein sorting-associated protein 32 homolog 2 [K12194]
- 18109637: protein SUPPRESSOR OF K(+) TRANSPORT GROWTH DEFECT 1 isoform X1 [K12196]
- 7466822: protein SUPPRESSOR OF K(+) TRANSPORT GROWTH DEFECT 1 isoform X1 [K12196]
- 7477176: protein SUPPRESSOR OF K(+) TRANSPORT GROWTH DEFECT 1 isoform X1 [K12196]
- 7496229: protein SUPPRESSOR OF K(+) TRANSPORT GROWTH DEFECT 1 isoform X1 [K12196]
- 127905509: ESCRT-related protein CHMP1B [K12197]
- 7475124: ESCRT-related protein CHMP1B [K12197]
- 7478182: ESCRT-related protein CHMP1B [K12197]
- 7475548: vacuolar-sorting protein BRO1 [K12200]
- 7488385: vacuolar-sorting protein BRO1 [K12200]
- 7481450: uncharacterized protein LOC7481450 isoform X1 [K15053]
